# Bordetella hinzii NCTC13200

Carbohydrate-active enzymes of this genome, by CAZy family (locus or protein name [GenBank protein]).
Taxonomy ID: 103855
Lineage: cellular organisms; Bacteria; Pseudomonadati; Pseudomonadota; Betaproteobacteria; Burkholderiales; Alcaligenaceae; Bordetella
Glycoside Hydrolases (GH) in 14 proteins; GlycosylTransferases (GT) in 42 proteins; Polysaccharide Lyases (PL) in 1 proteins; Carbohydrate Esterases (CE) in 1 proteins; Carbohydrate-Binding Modules (CBM) in 4 proteins

GH3
  SAMEA4040645_03214 (NagZ) [SNV94710.1]
GH8
  SAMEA4040645_02949 (BcsZ) [SNV93301.1]
GH23
  SAMEA4040645_04421 (SlT) [SNV99989.1]
  SAMEA4040645_03128 [SNV94239.1]
GH23+CBM50+CBM50
  SAMEA4040645_00597 (MltD) [SNV63993.1]
GH31
  SAMEA4040645_00703 (YicI) [SNV65138.1]
GH73
  SAMEA4040645_01938 (FlgJ) [SNV80196.1]
GH102
  SAMEA4040645_00276 (MltA) [SNV57711.1]
GH103
  SAMEA4040645_01435 (Mltb_1) [SNV73360.1]
  SAMEA4040645_01543 (Mltb_2) [SNV75062.1]
GH148
  SAMEA4040645_02969 [SNV93414.1]
GHnc
  SAMEA4040645_04082 [SNV98259.1]
  SAMEA4040645_01070 [SNV69125.1]
  SAMEA4040645_02010 (YceG) [SNV81737.1]
GT1
  SAMEA4040645_04199 [SNV98964.1]
GT2
  SAMEA4040645_00611 (GtrB) [SNV64144.1]
  SAMEA4040645_01616 (WaaE) [SNV75737.1]
  SAMEA4040645_00738 (HmsR) [SNV65494.1]
  SAMEA4040645_02968 [SNV93409.1]
  SAMEA4040645_03694 (KfoC) [SNV96870.1]
  SAMEA4040645_02952 (Bcsa_1) [SNV93319.1]
  SAMEA4040645_02967 (Bcsa_2) [SNV93403.1]
  SAMEA4040645_02357 (fragment) [SNV86055.1]
GT4
  SAMEA4040645_00736 [SNV65468.1]
  SAMEA4040645_01619 (RfaG) [SNV75760.1]
  SAMEA4040645_02353 (Wbpt_1) [SNV86024.1]
  SAMEA4040645_04531 (WbmK) [SNW00453.1]
  SAMEA4040645_03897 (Tage_1) [SNV97634.1]
  SAMEA4040645_03514 (Pimb_2) [SNV96338.1]
  SAMEA4040645_01617 (GlgA) [SNV75745.1]
  SAMEA4040645_03899 (Tage_2) [SNV97641.1]
  SAMEA4040645_04435 (Mgta_3) [SNW00050.1]
  SAMEA4040645_01614 (Pimb_1) [SNV75722.1]
  SAMEA4040645_03896 (Wbpt_2) [SNV97630.1]
  SAMEA4040645_03895 (WbnL) [SNV97627.1]
  SAMEA4040645_04517 (WlbE) [SNW00398.1]
  SAMEA4040645_04534 (WbmJ) [SNW00465.1]
  SAMEA4040645_00166 (MfpsA) [SNV55984.1]
  SAMEA4040645_04521 (WbmA) [SNW00412.1]
GT4+GT4
  SAMEA4040645_00731 (Mgta_1) [SNV65407.1]
GT9
  SAMEA4040645_01622 (RfaF) [SNV75781.1]
  SAMEA4040645_04476 (RfaC) [SNW00241.1]
GT19
  SAMEA4040645_01993 (LpxB) [SNV81037.1]
GT26
  SAMEA4040645_02959 (TagA) [SNV93357.1]
GT28
  SAMEA4040645_00677 (MurG) [SNV64853.1]
GT30
  SAMEA4040645_04475 (KdtA) [SNW00236.1]
GT41
  SAMEA4040645_01908 [SNV79793.1]
GT51
  SAMEA4040645_01840 (Mrca_1) [SNV78774.1]
  SAMEA4040645_00493 (MtgA) [SNV62539.1]
  SAMEA4040645_04543 (Mrca_2) [SNW00498.1]
GT104
  SAMEA4040645_01066 [SNV69074.1]
GT107+GT107
  SAMEA4040645_00710 (WcbA) [SNV65178.1]
GT119
  SAMEA4040645_00342 (MrdB) [SNV59029.1]
  SAMEA4040645_00676 (FtsW) [SNV64841.1]
GT121
  SAMEA4040645_04481 [SNW00266.1]
GTnc
  SAMEA4040645_02970 [SNV93420.1]
PLnc
  SAMEA4040645_00734 [SNV65443.1]
CE11
  SAMEA4040645_00683 (LpxC) [SNV64920.1]
CBM50
  SAMEA4040645_02441 (Nlpd_1) [SNV90143.1]
  SAMEA4040645_03325 (Nlpd_2) [SNV95390.1]
  SAMEA4040645_04168 (YgaU) [SNV98826.1]